UMP biosynthesis via de novo pathway in Oriolus oriolus

Class: Pyrimidine metabolism. Proteins placed by automatic annotation (unreviewed entries).

Sub-pathway: orotate from (S)-dihydroorotate (quinone route)
Step 1 of 1: dihydroorotate dehydrogenase (quinone) (EC 1.3.5.2). Genes: Dhodh (ORIORI_R06454, A0A7L1PWP1)
  (S)-dihydroorotate + a quinone = orotate + a quinol [RHEA:30187]

Sub-pathway: UMP from orotate
Step 2 of 2: orotidine-5'-phosphate decarboxylase (EC 4.1.1.23); orotate phosphoribosyltransferase (EC 2.4.2.10). Genes: Umps (ORIORI_R01645, A0A7L1PBS0)
  orotidine 5'-phosphate + H(+) = UMP + CO2 [RHEA:11596]
  orotidine 5'-phosphate + diphosphate = orotate + 5-phospho-alpha-D-ribose 1-diphosphate [RHEA:10380]
